A KEGG organism pathway
Organism: Bordetella petrii (Prokaryotes > Bacteria > Betaproteobacteria > Bordetella)
Projected from a reference pathway through KEGG orthologs, so not all of it need apply to this organism.

[Reaction sequence 1]
1) L-Glutamate => N-Acetyl-L-glutamate. Acetyl-CoA + L-Glutamate <=> CoA + N-Acetyl-L-glutamate (R00259, EC 2.3.1.1). Catalysed by glutamate N-acetyltransferase / amino-acid N-acetyltransferase: argJ (Bpet0541); amino-acid N-acetyltransferase: Bpet1964.
2) N-Acetyl-L-glutamate => N-Acetyl-L-glutamate 5-phosphate. ATP + N-Acetyl-L-glutamate <=> ADP + N-Acetyl-L-glutamate 5-phosphate (R02649, EC 2.7.2.8). Catalysed by acetylglutamate kinase: argB (Bpet0434).
3) N-Acetyl-L-glutamate 5-phosphate => N-Acetyl-L-glutamate 5-semialdehyde. N-Acetyl-L-glutamate 5-semialdehyde + Orthophosphate + NADP+ <=> N-Acetyl-L-glutamate 5-phosphate + NADPH + H+ (R03443, EC 1.2.1.38). Catalysed by N-acetyl-gamma-glutamyl-phosphate reductase: argC1 (Bpet0595), argC2 (Bpet4147).
4) N-Acetyl-L-glutamate 5-semialdehyde => N-Acetylornithine. N-Acetylornithine + 2-Oxoglutarate <=> N-Acetyl-L-glutamate 5-semialdehyde + L-Glutamate (R02283, EC 2.6.1.11). Catalysed by acetylornithine/N-succinyldiaminopimelate aminotransferase: argM1 (Bpet0042).
5) N-Acetylornithine => L-Ornithine. N-Acetylornithine + H2O <=> Acetate + L-Ornithine (R00669, EC 3.5.1.16). Catalysed by acetylornithine deacetylase: argE1 (Bpet1736), argE2 (Bpet2443), argE3 (Bpet4884). Alternatively: N-Acetylornithine + L-Glutamate <=> L-Ornithine + N-Acetyl-L-glutamate (R02282, EC 2.3.1.35). Catalysed by glutamate N-acetyltransferase / amino-acid N-acetyltransferase: argJ.

[Reaction sequence 2]
1) Carbamoyl phosphate + L-Ornithine => L-Citrulline. Carbamoyl phosphate + L-Ornithine <=> Orthophosphate + L-Citrulline (R01398, EC 2.1.3.3). Catalysed by ornithine carbamoyltransferase: argF (Bpet2688).
2) L-Citrulline + L-Aspartate => N-(L-Arginino)succinate. ATP + L-Citrulline + L-Aspartate <=> AMP + Diphosphate + N-(L-Arginino)succinate (R01954, EC 6.3.4.5). Catalysed by argininosuccinate synthase: argG (Bpet2689).
3) N-(L-Arginino)succinate => L-Arginine + Fumarate. N-(L-Arginino)succinate <=> Fumarate + L-Arginine (R01086, EC 4.3.2.1). Catalysed by argininosuccinate lyase: argH (Bpet2870), Bpet3880.

[Reaction sequence 3 (genes listed for only part of it)]
1) Ammonia => L-Glutamine. ATP + L-Glutamate + Ammonia <=> ADP + Orthophosphate + L-Glutamine (R00253, EC 6.3.1.2). Catalysed by glutamine synthetase: glnA (Bpet2274).
2) L-Glutamine => Carbamoyl phosphate. 2 ATP + L-Glutamine + HCO3- + H2O <=> 2 ADP + Orthophosphate + L-Glutamate + Carbamoyl phosphate (R00575, EC 6.3.5.5). Catalysed by carbamoyl-phosphate synthase large subunit: carB (Bpet3543); carbamoyl-phosphate synthase small subunit: carA (Bpet3544).
3) Carbamoyl phosphate => L-Citrulline. Reaction R01398 (argF), as in step 1 of reaction sequence 2.
4) L-Citrulline => N-(L-Arginino)succinate. Reaction R01954 (argG), as in step 2 of reaction sequence 2.
5) N-(L-Arginino)succinate => L-Arginine. Reaction R01086 (argH, Bpet3880), as in step 3 of reaction sequence 2.
6) L-Arginine => CO2 + Ammonia. Reaction R13308. No gene is listed for this step.

[Further reactions]
  N-Acetyl-L-citrulline => L-Citrulline. N-Acetyl-L-citrulline + H2O <=> Acetate + L-Citrulline (R09107, EC 3.5.1.16). Catalysed by acetylornithine deacetylase: argE1, argE2, argE3.
  L-Arginine => L-Ornithine + Urea. L-Arginine + H2O <=> L-Ornithine + Urea (R00551, EC 3.5.3.1). Catalysed by arginase: Bpet2335.
  L-Glutamate <=> Ammonia. L-Glutamate + NAD+ + H2O <=> 2-Oxoglutarate + Ammonia + NADH + H+ (R00243, EC 1.4.1.3). Catalysed by glutamate dehydrogenase (NAD(P)+): gdhA2 (Bpet2493).
  L-Glutamate <=> Ammonia. L-Glutamate + NADP+ + H2O <=> 2-Oxoglutarate + Ammonia + NADPH + H+ (R00248, EC 1.4.1.3, 1.4.1.4). Catalysed by glutamate dehydrogenase (NAD(P)+): gdhA2; glutamate dehydrogenase (NADP+): gdhA1 (Bpet0421).
  L-Arginine <=> L-Citrulline. L-Arginine + H2O <=> L-Citrulline + Ammonia (R00552, EC 3.5.3.6). Catalysed by arginine deiminase: arcA (Bpet2427).
  L-Glutamine => Ammonia. L-Glutamine + H2O <=> L-Glutamate + Ammonia (R00256, EC 6.3.5.5). Catalysed by carbamoyl-phosphate synthase large subunit: carB; carbamoyl-phosphate synthase small subunit: carA.
  Urea <=> Urea-1-carboxylate. ATP + Urea + HCO3- <=> ADP + Orthophosphate + Urea-1-carboxylate (R00774, EC 6.3.4.6). Catalysed by urea/guanidine carboxylase: Bpet0293.
  Urea-1-carboxylate => CO2. Urea-1-carboxylate + H2O <=> 2 CO2 + 2 Ammonia (R00005, EC 3.5.1.54). Catalysed by allophanate hydrolase: uahA (Bpet0294).
  2-Oxoglutarate => L-Glutamate. L-Aspartate + 2-Oxoglutarate <=> Oxaloacetate + L-Glutamate (R00355, EC 2.6.1.1). Catalysed by aspartate aminotransferase: Bpet3801, aspC (Bpet4447).

[Compounds on the reference map, across all species]
CO2; Ammonia; L-Glutamate; 2-Oxoglutarate; L-Aspartate; L-Arginine; L-Glutamine; L-Ornithine; Urea; Fumarate; Carbamoyl phosphate; L-Citrulline; N-Acetylornithine; N-Acetyl-L-glutamate; Urea-1-carboxylate; N-Acetyl-L-glutamate 5-semialdehyde; N-(L-Arginino)succinate; N-Acetyl-L-glutamate 5-phosphate; N-Acetyl-L-citrulline; LysW-L-glutamate; LysW-L-glutamyl 5-phosphate; LysW-L-glutamate 5-semialdehyde; LysW-L-ornithine

This pathway is Arginine biosynthesis - Bordetella petrii.
KEGG pathway bpt00220
Class: Metabolism > Amino acid metabolism

[Modules complete in this genome]
  Ornithine biosynthesis, glutamate => ornithine (M00028)
  Arginine biosynthesis, ornithine => arginine (M00844)

[Related pathways]
  Citrate cycle (TCA cycle); Pyrimidine metabolism; Alanine, aspartate and glutamate metabolism; Arginine and proline metabolism; D-Amino acid metabolism; Nitrogen metabolism
